D-serine degradation

Organism: Oryza meridionalis
Source: OmeridionalisCyc enzyme list, placed on PMN pathways by enzyme name (computationally predicted pathway/genome database)

Reactions in order:
1. D-serine => 2-aminoprop-2-enoate + H2O (RXN-15581)
   no enzyme is linked to this step in the database
2. 2-aminoprop-2-enoate => 2-iminopropanoate (RXN-15124; spontaneous)
3. 2-iminopropanoate + H2O => pyruvate + ammonium (EC 3.5.99.10; RXN-15127; spontaneous)
   enzyme: 2-iminopropanoate deaminase, encoded by OMERI07G12950

Genes (1): OMERI07G12950

Identifier: PWY0-1535
Pathway class: D-Amino Acid Degradation
Part of: D-serine metabolism
Linked pathways: D-serine -> serine racemization
Evidence in the reference record: experimental
